Pathway: Citrate cycle (TCA cycle) - Paenibacillus glucanolyticus
KEGG pathway pglu00020
Organism: Paenibacillus glucanolyticus (Prokaryotes > Bacteria > Bacilli > Paenibacillus)
Projected from a reference pathway through KEGG orthologs, so not all of it need apply to this organism.
Only part of this genome's gene assignments is listed here.
Class: Metabolism > Carbohydrate metabolism

The citrate cycle (TCA cycle, Krebs cycle) is an important aerobic pathway for the final steps of the oxidation of carbohydrates and fatty acids. The cycle starts with acetyl-CoA, the activated form of acetate, derived from glycolysis and pyruvate oxidation for carbohydrates and from beta oxidation of fatty acids. The two-carbon acetyl group in acetyl-CoA is transferred to the four-carbon compound of oxaloacetate to form the six-carbon compound of citrate. In a series of reactions two carbons in citrate are oxidized to CO2 and the reaction pathway supplies NADH for use in the oxidative phosphorylation and other metabolic processes. The pathway also supplies important precursor metabolites including 2-oxoglutarate. At the end of the cycle the remaining four-carbon part is transformed back to oxaloacetate. According to the genome sequence data, many organisms seem to lack genes for the full cycle, but contain genes for specific segments.

Reactions:
- Acetyl-CoA + Oxaloacetate <=> Citrate. Citrate + CoA <=> Acetyl-CoA + H2O + Oxaloacetate (R00351, EC 2.3.3.5). Catalysed by 2-methylcitrate synthase: A3958_02335.
- Enzyme N6-(dihydrolipoyl)lysine <=> Enzyme N6-(lipoyl)lysine. Enzyme N6-(dihydrolipoyl)lysine + NAD+ <=> Enzyme N6-(lipoyl)lysine + NADH + H+ (R07618, EC 1.8.1.4). Catalysed by dihydrolipoyl dehydrogenase: A3958_20595.
- Succinyl-CoA <=> Succinate. ATP + Succinate + CoA <=> ADP + Orthophosphate + Succinyl-CoA (R00405, EC 6.2.1.5). Catalysed by succinyl-CoA synthetase beta subunit: sucC (A3958_25850).
- Succinate <=> Fumarate. Quinone + Succinate <=> Hydroquinone + Fumarate (R02164, EC 1.3.5.1). Catalysed by succinate dehydrogenase flavoprotein subunit: sdhA (A3958_04830); succinate dehydrogenase iron-sulfur subunit: sdhB (A3958_04825).
- Pyruvate + Thiamin diphosphate => 2-(alpha-Hydroxyethyl)thiamine diphosphate. Pyruvate + Thiamin diphosphate <=> 2-(alpha-Hydroxyethyl)thiamine diphosphate + CO2 (R00014, EC 1.2.4.1). Catalysed by pyruvate dehydrogenase E1 component subunit alpha: A3958_20580.
- 2-(alpha-Hydroxyethyl)thiamine diphosphate + Enzyme N6-(lipoyl)lysine <=> [Dihydrolipoyllysine-residue acetyltransferase] S-acetyldihydrolipoyllysine + Thiamin diphosphate (R03270, EC 1.2.4.1). Catalysed by pyruvate dehydrogenase E1 component subunit alpha: A3958_20580.
- Oxaloacetate => Phosphoenolpyruvate. ATP + Oxaloacetate <=> ADP + Phosphoenolpyruvate + CO2 (R00341, EC 4.1.1.49). Catalysed by phosphoenolpyruvate carboxykinase (ATP): A3958_01995.

Modules complete in this genome:
- Citrate cycle, first carbon oxidation, oxaloacetate => 2-oxoglutarate (M00010)
- Citrate cycle, second carbon oxidation, 2-oxoglutarate => oxaloacetate (M00011)
- Gluconeogenesis, oxaloacetate => fructose-6P (M00003)
